# Protein biosynthesis > mRNA quality control > NMD Nonsense-Mediated Decay > SMG1C protein kinase complex > component SMG9

Organism: Eucalyptus grandis
Source: MapMan bin assignment (PLAZA 5.0)

Genes assigned to this bin (1):
- LOC104424279 (protein SMG9)

Identifier: 17.3.2.2.3
Parent bin: Protein biosynthesis > mRNA quality control > NMD Nonsense-Mediated Decay > SMG1C protein kinase complex
